Redox homeostasis > tocopherol biosynthesis > 4-hydroxyphenylpyruvate dioxygenase (HPPD)
Manihot esculenta, MapMan bin assignment (MapMan store resource 540)

Identifier: 10.6.2
Parent bin: Redox homeostasis > tocopherol biosynthesis

Genes assigned to this bin (1):
- LOC110609376 (4-hydroxyphenylpyruvate dioxygenase)
